Flavonoid biosynthesis - Jatropha curcas (Barbados nut)
KEGG pathway jcu00941
Organism: Jatropha curcas (Barbados nut) (Eukaryotes > Plants > Eudicots > Spurge family)
Derived from the reference map by orthology, which does not show that the pathway is active here.
Class: Metabolism > Biosynthesis of other secondary metabolites

Flavonoids are a major class of plant secondary metabolites that serves a multitude of functions including pigments and antioxidant activity. Flavonoids are synthesized from phenylpropanoid derivatives by condensation with malonyl-CoA. For example, condensation of p-coumaroyl-CoA (C6-C3) with three malonyl-CoA (C3) molecules results in naringenin chalcone with a diphenylpropane (C6-C3-C6) unit, which is converted to naringenin with the flavone (2-phenylchromen-4-one) backbone by conjugate ring closure. These and further modifications yield a variety of structural forms including chalcones, flavanones, dihyroflavonols, and flavans, anthocyanins, flavones and flavonols, and isoflavonoids.

Flavonoid biosynthesis, naringenin => pelargonidin (module M00138, complete in this genome):
(1) Naringenin => Dihydrokaempferol. Naringenin + 2-Oxoglutarate + Oxygen <=> Dihydrokaempferol + Succinate + CO2 (R02444, EC 1.14.11.9). Catalysed by naringenin 3-dioxygenase: F3H (105629005).
(2) Dihydrokaempferol => cis-3,4-Leucopelargonidin. cis-3,4-Leucopelargonidin + NADP+ <=> Dihydrokaempferol + NADPH + H+ (R03123, EC 1.1.1.219). Catalysed by bifunctional dihydroflavonol 4-reductase/flavanone 4-reductase: 105633822, 105633823, 105633824, 110008657.
(3) cis-3,4-Leucopelargonidin => Pelargonidin. cis-3,4-Leucopelargonidin + 2-Oxoglutarate + Oxygen <=> Pelargonidin + Succinate + CO2 + 2 H2O (R04276, EC 1.14.20.4). Catalysed by anthocyanidin synthase: 105645898.

Flavanone biosynthesis, p-coumaroyl-CoA => liquiritigenin (module M00940, complete in this genome):
(1) p-Coumaroyl-CoA => Isoliquiritigenin. p-Coumaroyl-CoA + 3 Malonyl-CoA + NADPH + H+ <=> Isoliquiritigenin + 4 CoA + 3 CO2 + NADP+ + H2O (R06568, EC 2.3.1.170). Catalysed by chalcone synthase: 105630228, 105639050; chalcone reductase: 105644702.
(2) Isoliquiritigenin <=> Liquiritigenin (R06556, EC 5.5.1.6). Catalysed by chalcone isomerase: TT5 (105634821), CHIL (105649235).

Further reactions:
  Naringenin => Eriodictyol. Naringenin + [Reduced NADPH---hemoprotein reductase] + Oxygen <=> Eriodictyol + [Oxidized NADPH---hemoprotein reductase] + H2O (R02442, EC 1.14.14.81, 1.14.14.82). Catalysed by flavonoid 3'-monooxygenase: TT7 (105640611); flavonoid 3',5'-hydroxylase: 105628967.
  Luteolin => Tricetin. Luteolin + [Reduced NADPH---hemoprotein reductase] + Oxygen <=> Tricetin + [Oxidized NADPH---hemoprotein reductase] + H2O (R10260, EC 1.14.14.81). Catalysed by flavonoid 3',5'-hydroxylase: 105628967.
  Eriodictyol => Taxifolin. Eriodictyol + 2-Oxoglutarate + Oxygen <=> Taxifolin + Succinate + CO2 (R03640, EC 1.14.11.9). Catalysed by naringenin 3-dioxygenase: F3H.
  Taxifolin => Quercetin. Taxifolin + 2-Oxoglutarate + Oxygen <=> Quercetin + Succinate + CO2 + H2O (R02160, EC 1.14.20.6). Catalysed by flavonol synthase: 105639310.
  Quercetin => Myricetin. Quercetin + [Reduced NADPH---hemoprotein reductase] + Oxygen <=> Myricetin + [Oxidized NADPH---hemoprotein reductase] + H2O (R10258, EC 1.14.14.81). Catalysed by flavonoid 3',5'-hydroxylase: 105628967.
  Taxifolin => Leucocyanidin. Leucocyanidin + NADP+ <=> Taxifolin + NADPH + H+ (R03636, EC 1.1.1.219). Catalysed by bifunctional dihydroflavonol 4-reductase/flavanone 4-reductase: 105633822, 105633823, 105633824, 110008657.
  Leucocyanidin => Cyanidin. Cyanidin + Succinate + CO2 + 2 H2O <=> Leucocyanidin + 2-Oxoglutarate + Oxygen + H+ (R05036, EC 1.14.20.4). Catalysed by anthocyanidin synthase: 105645898.
  Cyanidin => (-)-Epicatechin. (-)-Epicatechin + 2 NADP+ <=> Cyanidin + 2 NADPH + H+ (R06542, EC 1.3.1.77). Catalysed by anthocyanidin reductase: BAN (105649408).
  Leucocyanidin => Taxifolin. Leucocyanidin + 2-Oxoglutarate + Oxygen <=> Taxifolin + Succinate + CO2 + H2O (R05723, EC 1.14.20.4). Catalysed by anthocyanidin synthase: 105645898.
  Taxifolin => Dihydromyricetin. Taxifolin + [Reduced NADPH---hemoprotein reductase] + Oxygen <=> Dihydromyricetin + [Oxidized NADPH---hemoprotein reductase] + H2O (R03639, EC 1.14.14.81). Catalysed by flavonoid 3',5'-hydroxylase: 105628967.
  Dihydromyricetin => Leucodelphinidin. Leucodelphinidin + NADP+ <=> Dihydromyricetin + NADPH + H+ (R05038, EC 1.1.1.219). Catalysed by bifunctional dihydroflavonol 4-reductase/flavanone 4-reductase: 105633822, 105633823, 105633824, 110008657.
  Leucodelphinidin => Delphinidin. Delphinidin + Succinate + CO2 + 2 H2O <=> Leucodelphinidin + 2-Oxoglutarate + Oxygen + H+ (R05037, EC 1.14.20.4). Catalysed by anthocyanidin synthase: 105645898.
  Delphinidin => (-)-Epigallocatechin. (-)-Epigallocatechin + 2 NADP+ <=> Delphinidin + 2 NADPH + H+ (R06543, EC 1.3.1.77). Catalysed by anthocyanidin reductase: BAN.
  Leucodelphinidin => (+)-Gallocatechin. Leucodelphinidin + NADPH + H+ <=> (+)-Gallocatechin + NADP+ + H2O (R06533, EC 1.17.1.3). Catalysed by leucoanthocyanidin reductase: 105641976.
  Dihydromyricetin => Myricetin. Dihydromyricetin + 2-Oxoglutarate + Oxygen <=> Myricetin + Succinate + CO2 + H2O (R06539, EC 1.14.20.6). Catalysed by flavonol synthase: 105639310.
  Leucocyanidin => (+)-Catechin. Leucocyanidin + NADPH + H+ <=> (+)-Catechin + NADP+ + H2O (R06532, EC 1.17.1.3). Catalysed by leucoanthocyanidin reductase: 105641976.
  Eriodictyol => Luteoforol. Luteoforol + NADP+ <=> Eriodictyol + NADPH + H+ (R04901, EC 1.1.1.234). Catalysed by bifunctional dihydroflavonol 4-reductase/flavanone 4-reductase: 105633822, 105633823, 105633824, 110008657.
  Eriodictyol => Pentahydroxyflavanone. Eriodictyol + [Reduced NADPH---hemoprotein reductase] + Oxygen <=> Pentahydroxyflavanone + [Oxidized NADPH---hemoprotein reductase] + H2O (R04902, EC 1.14.14.81). Catalysed by flavonoid 3',5'-hydroxylase: 105628967.
  Pentahydroxyflavanone => Dihydromyricetin. Pentahydroxyflavanone + 2-Oxoglutarate + Oxygen <=> Dihydromyricetin + Succinate + CO2 (R05039, EC 1.14.11.9). Catalysed by naringenin 3-dioxygenase: F3H.
  Apigenin => Luteolin. Apigenin + [Reduced NADPH---hemoprotein reductase] + Oxygen <=> Luteolin + [Oxidized NADPH---hemoprotein reductase] + H2O (R06537, EC 1.14.14.81, 1.14.14.82). Catalysed by flavonoid 3'-monooxygenase: TT7; flavonoid 3',5'-hydroxylase: 105628967.
  Naringenin => Apiforol. Naringenin + NADPH + H+ <=> Apiforol + NADP+ (R06610, EC 1.1.1.234). Catalysed by bifunctional dihydroflavonol 4-reductase/flavanone 4-reductase: 105633822, 105633823, 105633824, 110008657.
  Dihydrokaempferol => Taxifolin. Dihydrokaempferol + [Reduced NADPH---hemoprotein reductase] + Oxygen <=> Taxifolin + [Oxidized NADPH---hemoprotein reductase] + H2O (R03124, EC 1.14.14.81, 1.14.14.82). Catalysed by flavonoid 3'-monooxygenase: TT7; flavonoid 3',5'-hydroxylase: 105628967.
  Dihydrokaempferol => Kaempferol. Dihydrokaempferol + 2-Oxoglutarate + Oxygen <=> Kaempferol + Succinate + CO2 + H2O (R03126, EC 1.14.20.6). Catalysed by flavonol synthase: 105639310.
  Kaempferol => Quercetin. Kaempferol + [Reduced NADPH---hemoprotein reductase] + Oxygen <=> Quercetin + [Oxidized NADPH---hemoprotein reductase] + H2O (R06538, EC 1.14.14.81, 1.14.14.82). Catalysed by flavonoid 3'-monooxygenase: TT7; flavonoid 3',5'-hydroxylase: 105628967.
  cis-3,4-Leucopelargonidin => Dihydrokaempferol. cis-3,4-Leucopelargonidin + 2-Oxoglutarate + Oxygen <=> Dihydrokaempferol + Succinate + CO2 + H2O (R06540, EC 1.14.20.4). Catalysed by anthocyanidin synthase: 105645898.
  cis-3,4-Leucopelargonidin => Afzelechin. cis-3,4-Leucopelargonidin + NADPH + H+ <=> Afzelechin + NADP+ + H2O (R06615, EC 1.17.1.3). Catalysed by leucoanthocyanidin reductase: 105641976.
  Pelargonidin => (-)-Epiafzelechin. (-)-Epiafzelechin + 2 NADP+ <=> Pelargonidin + 2 NADPH + H+ (R06541, EC 1.3.1.77). Catalysed by anthocyanidin reductase: BAN.
  p-Coumaroyl-CoA => Naringenin chalcone. p-Coumaroyl-CoA + 3 Malonyl-CoA <=> Naringenin chalcone + 4 CoA + 3 CO2 (R01613, EC 2.3.1.74). Catalysed by chalcone synthase: 105630228, 105639050.
  Naringenin chalcone => Naringenin. Naringenin <=> Naringenin chalcone (R02446, EC 5.5.1.6). Catalysed by chalcone isomerase: TT5, CHIL.
  p-Coumaroyl-CoA => 4-Coumaroylshikimate. p-Coumaroyl-CoA + Shikimate <=> CoA + 4-Coumaroylshikimate (R02416, EC 2.3.1.133). Catalysed by shikimate O-hydroxycinnamoyltransferase: HCT (105630295), 105627975, 105631637, 105633528, 105633533, 105641109, 105640237, 105641133, GLC (105644920), 105644994, 105633532.
  4-Coumaroylshikimate => 5-O-Caffeoylshikimic acid. 4-Coumaroylshikimate + [Reduced NADPH---hemoprotein reductase] + Oxygen <=> 5-O-Caffeoylshikimic acid + [Oxidized NADPH---hemoprotein reductase] + H2O (R06582, EC 1.14.14.96). Catalysed by 5-O-(4-coumaroyl)-D-quinate 3'-monooxygenase: CYP98A3 (105636120).
  5-O-Caffeoylshikimic acid => Caffeoyl-CoA. 5-O-Caffeoylshikimic acid + CoA <=> Caffeoyl-CoA + Shikimate (R07433, EC 2.3.1.133). Catalysed by shikimate O-hydroxycinnamoyltransferase: HCT, 105627975, 105631637, 105633528, 105633533, 105641109, 105640237, 105641133, GLC, 105644994, 105633532.
  Caffeoyl-CoA => Feruloyl-CoA. S-Adenosyl-L-methionine + Caffeoyl-CoA <=> S-Adenosyl-L-homocysteine + Feruloyl-CoA (R01942, EC 2.1.1.104). Catalysed by caffeoyl-CoA O-methyltransferase: 105634142, 105634145, 105639727, 105646284, 105637791, 105634146, 105634141, 105634143, 105634147, 105639981.
  Feruloyl-CoA => Homoeriodictyol chalcone. Feruloyl-CoA + 3 Malonyl-CoA <=> Homoeriodictyol chalcone + 4 CoA + 3 CO2 (R07989, EC 2.3.1.74). Catalysed by chalcone synthase: 105630228, 105639050.
  Caffeoyl-CoA => Eriodictyol chalcone. Caffeoyl-CoA + 3 Malonyl-CoA <=> Eriodictyol chalcone + 4 CoA + 3 CO2 (R07988, EC 2.3.1.74). Catalysed by chalcone synthase: 105630228, 105639050.
  p-Coumaroyl-CoA => p-Coumaroyl quinic acid. p-Coumaroyl-CoA + Quinate <=> CoA + p-Coumaroyl quinic acid (R07432, EC 2.3.1.133). Catalysed by shikimate O-hydroxycinnamoyltransferase: HCT, 105627975, 105631637, 105633528, 105633533, 105641109, 105640237, 105641133, GLC, 105644994, 105633532.
  p-Coumaroyl quinic acid => Chlorogenate. p-Coumaroyl quinic acid + [Reduced NADPH---hemoprotein reductase] + Oxygen <=> Chlorogenate + [Oxidized NADPH---hemoprotein reductase] + H2O (R04342, EC 1.14.14.96). Catalysed by 5-O-(4-coumaroyl)-D-quinate 3'-monooxygenase: CYP98A3.
  Chlorogenate => Caffeoyl-CoA. Caffeoyl-CoA + Quinate <=> CoA + Chlorogenate (R01945, EC 2.3.1.133). Catalysed by shikimate O-hydroxycinnamoyltransferase: HCT, 105627975, 105631637, 105633528, 105633533, 105641109, 105640237, 105641133, GLC, 105644994, 105633532.
  Dihydro-4-coumaroyl-CoA => Phloretin. Dihydro-4-coumaroyl-CoA + 3 Malonyl-CoA <=> Phloretin + 4 CoA + 3 CO2 (R12117, EC 2.3.1.74). Catalysed by chalcone synthase: 105630228, 105639050.
  Phloretin => Phlorizin. UDP-glucose + Phloretin <=> UDP + Phlorizin (R12088, EC 2.4.1.357). Catalysed by phlorizin synthase: 105636738, 105636739, 105643989.
  Butein <=> Butin (R07995, EC 5.5.1.6). Catalysed by chalcone isomerase: TT5, CHIL.
  Butin => Fustin. Butin + 2-Oxoglutarate + Oxygen <=> Fustin + Succinate + CO2 (R07997, EC 1.14.11.9). Catalysed by naringenin 3-dioxygenase: F3H.
  Fustin => Fisetinidol-4beta-ol. Fisetinidol-4beta-ol + NADP+ <=> Fustin + NADPH + H+ (R07999, EC 1.1.1.219). Catalysed by bifunctional dihydroflavonol 4-reductase/flavanone 4-reductase: 105633822, 105633823, 105633824, 110008657.
  Liquiritigenin => Garbanzol. Liquiritigenin + 2-Oxoglutarate + Oxygen <=> Garbanzol + Succinate + CO2 (R07996, EC 1.14.11.9). Catalysed by naringenin 3-dioxygenase: F3H.
  Garbanzol => 5-Deoxyleucopelargonidin. 5-Deoxyleucopelargonidin + NADP+ <=> Garbanzol + NADPH + H+ (R07998, EC 1.1.1.219). Catalysed by bifunctional dihydroflavonol 4-reductase/flavanone 4-reductase: 105633822, 105633823, 105633824, 110008657.
  Garbanzol => Fustin. Garbanzol + [Reduced NADPH---hemoprotein reductase] + Oxygen <=> Fustin + [Oxidized NADPH---hemoprotein reductase] + H2O (R08032, EC 1.14.14.82). Catalysed by flavonoid 3'-monooxygenase: TT7.
  Liquiritigenin => Butin. Liquiritigenin + [Reduced NADPH---hemoprotein reductase] + Oxygen <=> Butin + [Oxidized NADPH---hemoprotein reductase] + H2O (R08002, EC 1.14.14.82). Catalysed by flavonoid 3'-monooxygenase: TT7.
  Cinnamoyl-CoA => Pinocembrin chalcone. Cinnamoyl-CoA + 3 Malonyl-CoA <=> Pinocembrin chalcone + 4 CoA + 3 CO2 (R07987, EC 2.3.1.74). Catalysed by chalcone synthase: 105630228, 105639050.
  Pinocembrin chalcone <=> Pinocembrin (R07990, EC 5.5.1.6). Catalysed by chalcone isomerase: TT5, CHIL.
  Pinocembrin => Pinobanksin. Pinocembrin + 2-Oxoglutarate + Oxygen <=> Pinobanksin + Succinate + CO2 (R07993, EC 1.14.11.9). Catalysed by naringenin 3-dioxygenase: F3H.
  Pinobanksin => Galangin. Pinobanksin + 2-Oxoglutarate + Oxygen <=> Galangin + Succinate + CO2 + H2O (R08082, EC 1.14.20.6). Catalysed by flavonol synthase: 105639310.
  Cinnamoyl-CoA => p-Coumaroyl-CoA. Cinnamoyl-CoA + [Reduced NADPH---hemoprotein reductase] + Oxygen <=> p-Coumaroyl-CoA + [Oxidized NADPH---hemoprotein reductase] + H2O (R08815, EC 1.14.14.91). Catalysed by trans-cinnamate 4-monooxygenase: C4H (105638891), 105643707.

Modules complete in this genome:
  Flavanone biosynthesis, phenylalanine => naringenin (M00137)
  Flavonoid biosynthesis, naringenin => pelargonidin (M00138)
  Flavanone biosynthesis, p-coumaroyl-CoA => liquiritigenin (M00940)
